Glutathione biosynthesis in Lactococcus garvieae Lg2

Class: Sulfur metabolism. Proteins placed by automatic annotation (unreviewed entries).

Sub-pathway: glutathione from L-cysteine and L-glutamate
Step 1 of 2: glutamate--cysteine ligase (EC 6.3.2.2); glutathione synthase (EC 6.3.2.3). Genes: gshAB (LCGL_0935, F9VDJ4)
  L-cysteine + L-glutamate + ATP = gamma-L-glutamyl-L-cysteine + ADP + phosphate + H(+) [RHEA:13285]
  gamma-L-glutamyl-L-cysteine + glycine + ATP = glutathione + ADP + phosphate + H(+) [RHEA:13557]
